Organism: Brachypodium distachyon
Source: MapMan bin assignment (PLAZA 5.0)

Genes assigned to this bin (1):
- LOC100821323 (peroxisome biogenesis protein 2)

MapMan bin: Protein translocation > peroxisome > importomer translocation system > receptor polyubiquitination system > component Pex2
Identifier: 23.4.1.4.1
Parent bin: Protein translocation > peroxisome > importomer translocation system > receptor polyubiquitination system
